Pathway: Sphingolipid metabolism - Rhizobiales bacterium NRL2
KEGG pathway rbm00600
Organism: Rhizobiales bacterium NRL2 (Prokaryotes > Bacteria > Alphaproteobacteria > unclassified Rhizobiales)
Genes are placed on KEGG's reference pathway by orthology. The organism may not use every step.
Class: Metabolism > Lipid metabolism

[Reactions]
  Sphingosine 1-phosphate => Ethanolamine phosphate. Sphingosine 1-phosphate <=> Ethanolamine phosphate + Hexadecenal (R06516, EC 4.1.2.27). Catalysed by sphinganine-1-phosphate aldolase: TEF_04565.
  Sphinganine 1-phosphate => Ethanolamine phosphate. Sphinganine 1-phosphate <=> Ethanolamine phosphate + Hexadecanal (R02464, EC 4.1.2.27). Catalysed by sphinganine-1-phosphate aldolase: TEF_04565.
